Organism: Hepatoplasma crinochetorum (SeqCode). Proteins placed by automatic annotation (unreviewed entries).

Other members. Genes: efp (HEPPS_02090, A0A0G7ZNB1)

Pathway: polypeptide chain elongation (protein biosynthesis) in Hepatoplasma crinochetorum (SeqCode).
